EMBL GEMs Synechococcus elongatus PCC 6301: Exchange and demand reactions
Organism: Synechococcus elongatus PCC 6301
76 reactions.

Boundary reactions, extracellular space, both ways: (S)-Propane-1,2-diol; D-Glucose; H2O; Meso-2,6-Diaminoheptanedioate; H+; Bicarbonate; L-Leucine; L-Alanine; Chloride; L-Arabinose; Acetaldehyde; Acetate; Phosphate; Ammonium; L-Asparagine; D-Alanine; L-Glutamine; Glycine; L-Serine; Allantoin; Cys-Gly; Maltose; Fe3+; L-Lysine; Potassium; L-Proline; Calcium; 1,5-Diaminopentane; Citrate; Magnesium; Mn2+; Co2+; Zinc; CO2; Cytosine; Cu2+; Cyanate; O2; Fe2+; D-Glucose 1-phosphate; Alpha-D-Galactose 1-phosphate; D-Galactose; Galactitol; D-Gluconate; D-Glucuronate; Glycerol 3-phosphate; D-Glyceraldehyde; Glycerol; Hydrogen sulfide; L-Histidine; Indole 3 acetaldehyde; L-Isoleucine; Myo-Inositol; KDO(2)-lipid IV(A); L-Lactate; Nitrate; Undecaprenyl diphosphate galactose-rhamnose-mannose-abequose-acetyl; Sulfate; Spermidine; Urea; D-Ribose; Salmochelin-S4-Fe-III; Salmochelin-S4; Sulfur; Thymine; Trehalose; Thiosulfate; Xylan (12 backbone units, 3 glcur side chain); Xylan (4 backbone units, 1 glcur side chain); Xylan (8 backbone units, 2 glcur side chain); D-Xylose.
Boundary reactions, cytosol, leaves the system: 2-Octaprenyl-6-hydroxyphenol; 4-Hydroxy-benzyl alcohol; 5'-deoxyribose; Heme O; Lipoate (protein bound).